Wnt signaling pathway - Penaeus vannamei (Pacific white shrimp)
KEGG pathway pvm04310
Organism: Penaeus vannamei (Pacific white shrimp) (Eukaryotes > Animals > other Arthropods > Crustaceans)
Projected from a reference pathway through KEGG orthologs, so not all of it need apply to this organism.
Class: Environmental Information Processing > Signal transduction

Wnt proteins are secreted morphogens that are required for basic developmental processes, such as cell-fate specification, progenitor-cell proliferation and the control of asymmetric cell division, in many different species and organs. There are at least three different Wnt pathways: the canonical pathway, the planar cell polarity (PCP) pathway and the Wnt/Ca2+ pathway. In the canonical Wnt pathway, the major effect of Wnt ligand binding to its receptor is the stabilization of cytoplasmic beta-catenin through inhibition of the bea-catenin degradation complex. Beta-catenin is then free to enter the nucleus and activate Wnt-regulated genes through its interaction with TCF (T-cell factor) family transcription factors and concomitant recruitment of coactivators. Planar cell polarity (PCP) signaling leads to the activation of the small GTPases RHOA (RAS homologue gene-family member A) and RAC1, which activate the stress kinase JNK (Jun N-terminal kinase) and ROCK (RHO-associated coiled-coil-containing protein kinase 1) and leads to remodelling of the cytoskeleton and changes in cell adhesion and motility. WNT-Ca2+ signalling is mediated through G proteins and phospholipases and leads to transient increases in cytoplasmic free calcium that subsequently activate the kinase PKC (protein kinase C) and CAMKII (calcium calmodulin mediated kinase II) and the phosphatase calcineurin.

## Interactions and regulation (reference wiring, genes placed by orthology)
- por activates Wnt2 group (Wnt2, wg, 113805832 [WNT2], 113811410 [WNT4], 113806005 [WNT5], 113827793 [WNT6], 113800573 [WNT8], 113819684 [WNT9], 113829497 [WNT16]).
- Wnt2 group activates 113813183 [FZD4] group (113813183 [FZD4], 113826277 [FZD5_8], 113826281 [FZD1_7], 113819177 [FZD9_10]) and arr.
- arr binds 113813183 [FZD4] group.
- 113828656 [FRZB]/113814963 [SFRP5] inhibits Wnt2 group and 113813183 [FZD4] group.
- Pka-C1 binds Psn.
- Pka-C1 inhibits sgg.
- Pka-C1 phosphorylates arm.
- sgg binds 113819809 [FRAT2].
- sgg inhibits arm by phosphorylation.
- arm activates pan.
- pan induces expression of 113800779 [JUN] and 113814652 [CCND2]/113821812 [CCND2].
- Psn activates arm.
- CkIalpha binds 113802786 [AXIN1] and arm.
- 113802786 [AXIN1] binds dco, sgg, 113804138 [APC] and arm.
- 113804138 [APC] binds arm.
- 113820640 [MAP3K7] phosphorylates nmo.
- nmo inhibits pan by phosphorylation.
- Sirt1 inhibits arm.
- pont binds pan and arm.
- Med activates pan.
- nej binds pan.
- 113819712 [BAMBI] activates arr and 113813183 [FZD4] group by binding.
- 113804138 [APC] binds SkpA.
- SkpA binds ebi.
- ebi binds 113804138 [APC].
- ebi ubiquitinates arm.
- 113821859 [CACYBP] binds SkpA.
- slmb ubiquitinates arm.
- slmb binds SkpA.
- SkpA binds Cul1.
- Cul1 binds Roc1a.
- CtBP inhibits pan.
- gro inhibits pan.
- p120ctn inhibits pan.
- 113817440 [PRICKLE]/138860960 [PRICKLE] binds Vang.
- Rho1 acts indirectly on 113819710 [JNK]/138860386 [JNK].
- Rho1 dissociates from DAAM.
- 113813183 [FZD4] group binds dlp, 113818143 [ROR1] and 113800180 [RYK]/113819386 [RYK]/113819663 [RYK].
- 113811220 [RAC1] activates 113819710 [JNK]/138860386 [JNK].
- 113806005 [WNT5] activates 113813183 [FZD4] group.
- 113813183 [FZD4] group acts indirectly on norpA/Plc21C.
- norpA/Plc21C is linked to 113826924 [CAMK2], 138866915 [PPP3C]/113803687 [PPP3R] and 113812176 [PRKCA] via Calcium cation.

## Genes
- por (113818886): protein-serine O-palmitoleoyltransferase porcupine [K00181; EC 2.3.1.250]
- wg (113812191): protein Wnt-1 [K03209]
- 113805832: protein Wnt-2b-A isoform X1 [K00182]
- 113811410: protein Wnt-4 [K00408]
- 113806005: protein Wnt-5b isoform X1 [K00444]
- 113827793: protein Wnt-6 [K00445]
- Wnt2 (113818865): protein Wnt-7b [K00572]
- 113800573: protein Wnt-8b-like [K00714]
- 113819684: protein Wnt-9b [K01064]
- 113829497: protein Wnt-16 [K01558]
- 113828656: secreted frizzled-related protein 3 [K25481]
- 113814963: secreted frizzled-related protein 5 isoform X1 [K02222]
- rk (113811462): leucine-rich repeat-containing G-protein coupled receptor 5 isoform X1 [K08399]
- 113826281: frizzled-1-like [K02432]
- 113813183: frizzled-4 [K02354]
- 113826277: frizzled-5 [K02375]
- 113819177: frizzled-10-B [K02842]
- arr (113807131): low-density lipoprotein receptor-related protein 6 [K03068]
- 113819712: uncharacterized protein [K10162]
- dco (113817408): casein kinase I isoform X4 [K08960; EC 2.7.11.1]
- 113819809: uncharacterized protein [K03096]
- CkIIalpha (113812677): casein kinase II subunit alpha isoform X1 [K03097; EC 2.7.11.1]
- 113814402: casein kinase II subunit beta isoform X2 [K03115]
- 138859168: casein kinase II subunit beta isoform X1 [K03115]
- sgg (113810832): glycogen synthase kinase-3 beta isoform X1 [K03083; EC 2.7.11.26]
- arm (113818946): armadillo segment polarity protein isoform X1 [K02105]
- 113802786: putative lysozyme-like protein [K02157]
- 113804138: adenomatous polyposis coli protein isoform X1 [K02085]
- CkIalpha (113810241): casein kinase I isoform X1 [K08957; EC 2.7.11.1]
- pan (113823041): protein pangolin, isoforms A/H/I/S isoform X1 [K04491]
- Cby (113818258): protein chibby homolog 1 [K23402]
- 113809761: colorectal mutant cancer protein [K26734]
- Sirt1 (113810777): NAD-dependent protein deacetylase sirtuin-1 [K11411; EC 2.3.1.286]
- CtBP (113800533): C-terminal-binding protein isoform X4 [K04496; EC 1.1.1.428]
- gro (113817103): protein groucho [K04497]
- p120ctn (113803341): uncharacterized protein p120ctn [K23491]
- nej (113808837): CREB-binding protein isoform X1 [K04498; EC 2.3.1.48]
- pont (113815934): ruvB-like 1 isoform X1 [K04499; EC 5.6.2.4]
- Med (113805492): mothers against decapentaplegic homolog 4 isoform X2 [K04501]
- 113821366: mothers against decapentaplegic homolog 3 [K23605]
- 113820640: mitogen-activated protein kinase kinase kinase 7-like isoform X1 [K04427; EC 2.7.11.25]
- nmo (113821042): serine/threonine-protein kinase NLK2 [K04468; EC 2.7.11.24]
- 113800779: transcription factor Jun [K04448]
- 113814652: G1/S-specific cyclin-D1 [K10151]
- 113821812: G1/S-specific cyclin-D2 [K10151]
- Psn (113827713): presenilin-1 [K04505; EC 3.4.23.-]
- Pka-C1 (113827838): cAMP-dependent protein kinase catalytic subunit 1 isoform X1 [K04345; EC 2.7.11.11]
- 113821859: calcyclin-binding protein [K04507]
- SkpA (113812043): S-phase kinase-associated protein 1 [K03094]
- ebi (113811433): F-box-like/WD repeat-containing protein TBL1XR1 [K04508]
- slmb (113809160): beta-TrCP [K03362]
- Cul1 (113816603): cullin-1 [K03347]
- Roc1a (113818542): RING-box protein 1A [K03868; EC 2.3.2.32]
- stan (113808163): protocadherin-like wing polarity protein stan isoform X1 [K04600]
- Vang (113815624): vang-like protein 2 [K04510]
- 113817440: prickle planar cell polarity protein 3 [K04511]
- 138860960: protein prickle-like [K04511]
- 113818488: inversin isoform X1 [K19626]
- DAAM (113809469): disheveled-associated activator of morphogenesis 2 [K04512]
- Rho1 (113820365): ras-like GTP-binding protein Rho1 isoform X3 [K04513]
- 113811220: ras-related C3 botulinum toxin substrate 1 [K04392]
- 113819710: stress-activated protein kinase JNK-like isoform X1 [K04440; EC 2.7.11.24]
- 138860386: stress-activated protein kinase JNK-like isoform X1 [K04440; EC 2.7.11.24]
- dlp (113827334): glypican-6 [K08110]
- 113818143: tyrosine-protein kinase transmembrane receptor Ror isoform X1 [K05122; EC 2.7.10.1]
- 113800180: tyrosine-protein kinase RYK [K05128; EC 2.7.10.1]
- 113819386: tyrosine-protein kinase Dnt [K05128; EC 2.7.10.1]
- 113819663: tyrosine-protein kinase Dnt [K05128; EC 2.7.10.1]
- norpA (113817417): 1-phosphatidylinositol 4,5-bisphosphate phosphodiesterase isoform X1 [K05858; EC 3.1.4.11]
- Plc21C (113828758): 1-phosphatidylinositol 4,5-bisphosphate phosphodiesterase classes I and II [K05858; EC 3.1.4.11]
- 113826924: calcium/calmodulin-dependent protein kinase type II alpha chain isoform X1 [K04515; EC 2.7.11.17]
- 138866915: serine/threonine-protein phosphatase 2B catalytic subunit 2-like [K04348; EC 3.1.3.16]
- 113803687: calcineurin subunit B type 2 isoform X1 [K06268]
- 113812176: protein kinase C, brain isozyme [K02677; EC 2.7.11.13]
